Two-component system - Virgibacillus dokdonensis
KEGG pathway vpn02020
Organism: Virgibacillus dokdonensis (Prokaryotes > Bacteria > Bacilli > Virgibacillus)
Genes are placed on KEGG's reference pathway by orthology. The organism may not use every step.
Class: Environmental Information Processing > Signal transduction

## Interactions and regulation (reference wiring, genes placed by orthology)
- Key: -> activation, -| inhibition, => induced expression, =| repressed expression, --- binding, -+- dissociation, ..> indirect effect, -/- lost interaction, ... state change.
- Orthophosphate is linked to phoR_2 (relation type not given)
- phoR_2 -> phoP_2 (phosphorylation)
- phoP_2 => phoA
- cssR => mucD_1/mucD_2
- degS -> degU_2 (phosphorylation)
- Bacitracin/Ramoplanin A2/Vancomycin is linked to liaS_1/liaS_2 (relation type not given)
- liaS_1/liaS_2 -> liaR_1/liaR_3 (phosphorylation)
- liaR_1/liaR_3 => A21D_00078 [liaI]; A21D_00077 [liaH]; liaS_1/liaS_2; liaR_1/liaR_3
- desK_1 -> degU_3 (phosphorylation)
- Oxygen is linked to srrB (relation type not given)
- srrB -> srrA (phosphorylation)
- srrA => ctaA
- yycG -> yycF_3 (phosphorylation)
- Oxygen is linked to nreB (relation type not given)
- nreB -> nreC (phosphorylation)
- nreC => nreB; nreC
- graS_2/graS_3 -> graR_2 (phosphorylation)
- graR_2 => yxdL_2; yxdM_1
- the complex of cheA + mcpB_1 group (mcpB_1, mcpB_2, mcpB_3, mcpA_1, mcpB_4, mcpB_5, mcpA_2, mcp2, mcpA_3) + cheW -> cheY_1/cheY_2; cheB (phosphorylation)
- cheB -| mcpB_1 group (demethylation)
- cheR -> mcpB_1 group (methylation)
- arlS_2 -> arlR_1 (phosphorylation)
- kinA -> spo0F (phosphorylation)
- spo0F -> A21D_03099 [spo0B] (phosphorylation)
- A21D_03099 [spo0B] -> spo0A (phosphorylation)
- (S)-Malate is linked to dcuS_2/dcuS_3 (relation type not given)
- dcuS_2/dcuS_3 -> dcuR_1/dcuR_3
- dcuR_1/dcuR_3 => A21D_02961 [ME2]
- ypdA -> lytR_2 (phosphorylation)
- A21D_00175 [flgM] -| sigD

## Genes
- phoR_2 (A21D_02974): Alkaline phosphatase synthesis sensor protein PhoR [K07636; EC 2.7.13.3]
- phoP_2 (A21D_02973): Alkaline phosphatase synthesis transcriptional regulatory protein PhoP [K07658]
- phoA (A21D_00439): Alkaline phosphatase 4 precursor [K01077; EC 3.1.3.1]
- pstS (A21D_01753): Phosphate-binding protein PstS precursor [K02040]
- cssR (A21D_00821): Transcriptional regulatory protein CssR [K07770]
- mucD_1 (A21D_02626): putative periplasmic serine endoprotease DegP-like precursor [K04771; EC 3.4.21.107]
- mucD_2 (A21D_03822): putative periplasmic serine endoprotease DegP-like precursor [K04771; EC 3.4.21.107]
- hag (A21D_02262): Flagellin [K02406]
- sigD (A21D_03624): RNA polymerase sigma-D factor [K02405]
- pomA (A21D_02925): Chemotaxis protein PomA [K02556]
- A21D_00507: Tripartite tricarboxylate transporter TctA family protein [K07793]
- A21D_00682: Tripartite tricarboxylate transporter TctA family protein [K07793]
- A21D_00508: Tripartite tricarboxylate transporter TctB family protein [K07794]
- A21D_00509: Tripartite tricarboxylate transporter family receptor [K07795]
- srrB (A21D_03341): Sensor protein SrrB [K07651; EC 2.7.13.3]
- srrA (A21D_03340): Transcriptional regulatory protein SrrA [K07775]
- ctaA (A21D_03772): Heme A synthase [K02259; EC 1.17.99.9]
- yycG (A21D_01502): Sensor histidine kinase YycG [K07652; EC 2.7.13.3]
- yycF_3 (A21D_01501): Transcriptional regulatory protein YycF [K07668]
- dnaA (A21D_01471): Chromosomal replication initiator protein DnaA [K02313]
- graS_2 (A21D_01241): Sensor histidine kinase GraS [K11633; EC 2.7.13.3]
- graS_3 (A21D_02394): Sensor histidine kinase GraS [K11633; EC 2.7.13.3]
- graR_2 (A21D_01242): Response regulator protein GraR [K11634]
- yxdL_2 (A21D_01240): ABC transporter ATP-binding protein YxdL [K11635]
- yxdM_1 (A21D_01239): ABC transporter permease protein YxdM [K11636]
- vanY (A21D_00712): D-alanyl-D-alanine carboxypeptidase [K07260; EC 3.4.17.14]
- vanYB (A21D_01439): D-alanyl-D-alanine carboxypeptidase [K07260; EC 3.4.17.14]
- arlS_2 (A21D_02011): Signal transduction histidine-protein kinase ArlS [K18940; EC 2.7.13.3]
- arlR_1 (A21D_02010): Response regulator ArlR [K18941]
- kinA (A21D_03478): Sporulation kinase A [K02491; EC 2.7.13.3]
- kapB (A21D_02851): Kinase-associated lipoprotein B precursor [K06347]
- spo0F (A21D_00961): Sporulation initiation phosphotransferase F [K02490]
- A21D_03099: hypothetical protein [K06375; EC 2.7.-.-]
- spo0A (A21D_03283): Stage 0 sporulation protein A [K07699]
- dcuR_2 (A21D_01974): Transcriptional regulatory protein DcuR [K11692]
- dcuS_2 (A21D_01670): Sensor histidine kinase DcuS [K11614; EC 2.7.13.3]
- dcuS_3 (A21D_02777): Sensor histidine kinase DcuS [K11614; EC 2.7.13.3]
- dcuR_1 (A21D_01669): Transcriptional regulatory protein DcuR [K11615]
- dcuR_3 (A21D_02776): Transcriptional regulatory protein DcuR [K11615]
- A21D_02961: NAD-dependent malic enzyme [K00027; EC 1.1.1.38]
- ypdA (A21D_00258): Sensor histidine kinase YpdA [K07704; EC 2.7.13.3]
- lytR_2 (A21D_00259): Sensory transduction protein LytR [K07705]
- A21D_00169: hypothetical protein [K03563]
- degS (A21D_00186): Signal transduction histidine-protein kinase/phosphatase DegS [K07777; EC 2.7.13.3]
- degU_2 (A21D_00185): Transcriptional regulatory protein DegU [K07692]
- desK_1 (A21D_01840): Sensor histidine kinase DesK [K07778; EC 2.7.13.3]
- degU_3 (A21D_01841): Transcriptional regulatory protein DegU [K07693]
- liaS_1 (A21D_00075): Sensor histidine kinase LiaS [K11617; EC 2.7.13.3]
- liaS_2 (A21D_02690): Sensor histidine kinase LiaS [K11617; EC 2.7.13.3]
- liaR_1 (A21D_00074): Transcriptional regulatory protein LiaR [K11618]
- liaR_3 (A21D_02691): Transcriptional regulatory protein LiaR [K11618]
- A21D_00078: hypothetical protein [K11619]
- A21D_00077: PspA/IM30 family protein [K11620]
- A21D_00076: hypothetical protein [K11622]
- A21D_02689: hypothetical protein [K11622]
- nreB (A21D_00587): Oxygen sensor histidine kinase NreB [K07683; EC 2.7.13.3]
- nreC (A21D_00588): Oxygen regulatory protein NreC [K07696]
- glnA (A21D_03560): Glutamine synthetase [K01915; EC 6.3.1.2]
- thlA_1 (A21D_00476): Acetyl-CoA acetyltransferase [K00626; EC 2.3.1.9]
- mmgA (A21D_00968): Acetyl-CoA acetyltransferase [K00626; EC 2.3.1.9]
- thlA_2 (A21D_01878): Acetyl-CoA acetyltransferase [K00626; EC 2.3.1.9]
- rpoN (A21D_00112): RNA polymerase sigma-54 factor [K03092]
- cheR (A21D_03374): Chemotaxis protein methyltransferase [K00575; EC 2.1.1.80]
- mcpB_1 (A21D_00207): Methyl-accepting chemotaxis protein McpB [K03406]
- mcpB_2 (A21D_00492): Methyl-accepting chemotaxis protein McpB [K03406]
- mcpB_3 (A21D_00594): Methyl-accepting chemotaxis protein McpB [K03406]
- mcpA_1 (A21D_00644): Methyl-accepting chemotaxis protein McpA [K03406]
- mcpB_4 (A21D_00945): Methyl-accepting chemotaxis protein McpB [K03406]
- mcpB_5 (A21D_01621): Methyl-accepting chemotaxis protein McpB [K03406]
- mcpA_2 (A21D_02199): Methyl-accepting chemotaxis protein McpA [K03406]
- mcp2 (A21D_02220): Methyl-accepting chemotaxis protein 2 [K03406]
- mcpA_3 (A21D_02499): Methyl-accepting chemotaxis protein McpA [K03406]
- cheW (A21D_03627): Chemotaxis protein CheW [K03408]
- cheA (A21D_03628): Chemotaxis protein CheA [K03407; EC 2.7.13.3]
- cheY_1 (A21D_03481): Chemotaxis protein CheY [K03413]
- cheY_2 (A21D_03638): Chemotaxis protein CheY [K03413]
- cheB (A21D_03629): Chemotaxis response regulator protein-glutamate methylesterase [K03412; EC 3.1.1.61, 3.5.1.44]
- yiaO (A21D_03938): 2,3-diketo-L-gulonate-binding periplasmic protein YiaO precursor [K11688]
- A21D_03937: Tripartite ATP-independent periplasmic transporter, DctQ component [K11689]
- siaT_2 (A21D_03936): Sialic acid TRAP transporter permease protein SiaT [K11690]
- glsA1 (A21D_02352): Glutaminase 1 [K01425; EC 3.5.1.2]
- araC (A21D_02555): Arabinose operon regulatory protein [K07720]
- appC (A21D_00336): Cytochrome bd-II ubiquinol oxidase subunit 1 [K00425; EC 7.1.1.7]
- ythA (A21D_00798): Putative cytochrome bd menaquinol oxidase subunit I [K00425; EC 7.1.1.7]
- cydB (A21D_00337): Cytochrome bd-I ubiquinol oxidase subunit 2 [K00426; EC 7.1.1.7]
- ythB (A21D_00797): Putative cytochrome bd menaquinol oxidase subunit II [K00426; EC 7.1.1.7]
- yfkJ (A21D_02353): Low molecular weight protein-tyrosine-phosphatase YfkJ [K25307; EC 3.1.3.48]
- mnaA (A21D_00939): UDP-N-acetylglucosamine 2-epimerase [K01791; EC 5.1.3.14]
- wbpA_2 (A21D_00878): UDP-N-acetyl-D-glucosamine 6-dehydrogenase [K02472; EC 1.1.1.336]
- A21D_00175: Anti-sigma-28 factor, FlgM [K02398]
